Adenosylcobalamin biosynthesis in Halopseudomonas oceani

Class: Cofactor biosynthesis. Proteins placed by automatic annotation (unreviewed entries).

Sub-pathway: precorrin-2 from uroporphyrinogen III
Step 1 of 1: uroporphyrinogen-III C-methyltransferase (EC 2.1.1.107); precorrin-2 dehydrogenase (EC 1.3.1.76); sirohydrochlorin ferrochelatase (EC 4.99.1.4). Genes: cobA (C1949_09835, A0A2P4EUX5)
  uroporphyrinogen III + 2 S-adenosyl-L-methionine = precorrin-2 + 2 S-adenosyl-L-homocysteine + H(+) [RHEA:32459]
  precorrin-2 + NAD(+) = sirohydrochlorin + NADH + 2 H(+) [RHEA:15613]
  siroheme + 2 H(+) = sirohydrochlorin + Fe(2+) [RHEA:24360]

Sub-pathway: cob(II)yrinate a,c-diamide from precorrin-2 (aerobic route)
Step 9 of 10: hydrogenobyrinic acid a,c-diamide synthase (glutamine-hydrolyzing) (EC 6.3.5.9). Genes: cobB (C1949_11870, A0A2P4EUE6)
  hydrogenobyrinate + 2 L-glutamine + 2 ATP + 2 H2O = hydrogenobyrinate a,c-diamide + 2 L-glutamate + 2 ADP + 2 phosphate + 2 H(+) [RHEA:12544]

Sub-pathway: adenosylcobalamin from cob(II)yrinate a,c-diamide
Step 2 of 7: corrinoid adenosyltransferase (EC 2.5.1.17). Genes: cobO (C1949_11865, A0A2P4EUC8), C1949_03120 (A0A2P4EZ09)
  2 cob(II)yrinate a,c diamide + reduced [electron-transfer flavoprotein] + 2 ATP = 2 adenosylcob(III)yrinate a,c-diamide + 2 triphosphate + oxidized [electron-transfer flavoprotein] + 3 H(+) [RHEA:11528]
  2 cob(II)alamin + reduced [electron-transfer flavoprotein] + 2 ATP = 2 adenosylcob(III)alamin + 2 triphosphate + oxidized [electron-transfer flavoprotein] + 3 H(+) [RHEA:28671]
Step 5 of 7: adenosylcobinamide-phosphate guanylyltransferase (EC 2.7.7.62); adenosylcobinamide kinase (EC 2.7.1.156). Genes: C1949_11900 (A0A2P4EUD2)
  adenosylcob(III)inamide phosphate + GTP + H(+) = adenosylcob(III)inamide-GDP + diphosphate [RHEA:22712]
  adenosylcob(III)inamide + ATP = adenosylcob(III)inamide phosphate + ADP + H(+) [RHEA:15769]
  adenosylcob(III)inamide + GTP = adenosylcob(III)inamide phosphate + GDP + H(+) [RHEA:15765]
Step 7 of 7: adenosylcobinamide-GDP ribazoletransferase (EC 2.7.8.26). Genes: cobS (C1949_11915, A0A2P4EUF4)
  alpha-ribazole 5'-phosphate + adenosylcob(III)inamide-GDP = adenosylcob(III)alamin 5'-phosphate + GMP + H(+) [RHEA:23560]
  alpha-ribazole + adenosylcob(III)inamide-GDP = adenosylcob(III)alamin + GMP + H(+) [RHEA:16049]

Not placed at a step:
Member: threonine-phosphate decarboxylase (EC 4.1.1.81). Genes: C1949_11890 (A0A2P4EUC4)
  O-phospho-L-threonine + H(+) = (R)-1-aminopropan-2-yl phosphate + CO2 [RHEA:11492]
Other members. Genes: cobD (C1949_11885, A0A2P4EUD0), cobQ (C1949_11895, A0A2P4EUE0)
